Cellular respiration > oxidative phosphorylation > NADH dehydrogenase complex > non-core modules > alpha subcomplex > component NDUFA6
Marchantia polymorpha, MapMan bin assignment (PLAZA 5.0)

Identifier: 2.4.1.4.1.5
Parent bin: Cellular respiration > oxidative phosphorylation > NADH dehydrogenase complex > non-core modules > alpha subcomplex

Genes assigned to this bin (1):
- Mapoly0055s0110
